Lysine degradation - Serratia bockelmannii K-L0007
KEGG pathway sboc00310
Organism: Serratia bockelmannii K-L0007
Projected from a reference pathway through KEGG orthologs, so not all of it need apply to this organism.
Only part of this genome's gene assignments is listed here.
Class: Metabolism > Amino acid metabolism

Reactions
  Crotonoyl-CoA => (S)-3-Hydroxybutanoyl-CoA. (S)-3-Hydroxybutanoyl-CoA <=> Crotonoyl-CoA + H2O (R03026, EC 4.2.1.17). Catalysed by 3-hydroxyacyl-CoA dehydrogenase / enoyl-CoA hydratase / 3-hydroxybutyryl-CoA epimerase: fadJ (ACSJLU_003497); 3-hydroxyacyl-CoA dehydrogenase / enoyl-CoA hydratase / 3-hydroxybutyryl-CoA epimerase / enoyl-CoA isomerase: fadB (ACSJLU_000259).
  (S)-3-Hydroxybutanoyl-CoA <=> Acetoacetyl-CoA. (S)-3-Hydroxybutanoyl-CoA + NAD+ <=> Acetoacetyl-CoA + NADH + H+ (R01975, EC 1.1.1.35). Catalysed by 3-hydroxyacyl-CoA dehydrogenase / enoyl-CoA hydratase / 3-hydroxybutyryl-CoA epimerase: fadJ; 3-hydroxyacyl-CoA dehydrogenase / enoyl-CoA hydratase / 3-hydroxybutyryl-CoA epimerase / enoyl-CoA isomerase: fadB.
  [Dihydrolipoyllysine-residue succinyltransferase] S-glutaryldihydrolipoyllysine => Glutaryl-CoA. Glutaryl-CoA + Enzyme N6-(dihydrolipoyl)lysine <=> CoA + [Dihydrolipoyllysine-residue succinyltransferase] S-glutaryldihydrolipoyllysine (R02571, EC 2.3.1.61). Catalysed by 2-oxoglutarate dehydrogenase E2 component (dihydrolipoamide succinyltransferase): odhB (ACSJLU_001193).
  Enzyme N6-(dihydrolipoyl)lysine => Enzyme N6-(lipoyl)lysine. Enzyme N6-(dihydrolipoyl)lysine + NAD+ <=> Enzyme N6-(lipoyl)lysine + NADH + H+ (R07618, EC 1.8.1.4). Catalysed by dihydrolipoyl dehydrogenase: lpdA (ACSJLU_004177).
  L-Lysine => Cadaverine. L-Lysine <=> Cadaverine + CO2 (R00462, EC 4.1.1.18). Catalysed by lysine decarboxylase: ACSJLU_003911.
  5-Aminopentanal => 5-Aminopentanoate. 5-Aminopentanal + NAD+ + H2O <=> 5-Aminopentanoate + NADH + H+ (R12215, EC 1.2.1.19). Catalysed by aminobutyraldehyde dehydrogenase: patD (ACSJLU_003768).
